AGORA2 Klebsiella oxytoca JKo3: Glutamate metabolism
Organism: Klebsiella oxytoca JKo3
10 reactions and 12 genes.
Reactions are grouped by the subsystem they have in other AGORA2 strains.

1. glutamate racemase, EC 5.1.1.3
   D-Glutamate <=> L-glutamate  (cytoplasm)
   Genes: Klebsiella_oxytoca_JKo3__.RAST.CDS.116

2. 4-aminobutyrate transaminase, EC 2.6.1.19
   4-Aminobutanoate + 2-Oxoglutarate <=> L-glutamate + Succinic semialdehyde  (cytoplasm)
   Genes: Klebsiella_oxytoca_JKo3__.RAST.CDS.5443

3. L-Alanine Transaminase, EC 2.6.1.2
   2-Oxoglutarate + L-alanine <=> L-glutamate + Pyruvate  (cytoplasm)

4. Glutamine Synthetase, EC 6.3.1.2
   ATP + L-glutamate + Ammonium => ADP + L-glutamine + proton + hydrogenphosphate  (cytoplasm)
   Genes: Klebsiella_oxytoca_JKo3__.RAST.CDS.8

5. glutaminase, EC 1.4.1.13, 1.4.7.1, 3.5.1.2, 3.5.1.38, 4.3.3.6, 6.3.4.2, 6.3.5.2, 6.3.5.4, 6.3.5.5
   L-glutamine + Water => L-glutamate + Ammonium  (cytoplasm)
   Genes: Klebsiella_oxytoca_JKo3__.RAST.CDS.1666 or Klebsiella_oxytoca_JKo3__.RAST.CDS.3019

6. glutamate dehydrogenase (NAD), EC 1.4.1.4
   L-glutamate + Water + Nicotinamide adenine dinucleotide => 2-Oxoglutarate + proton + Nicotinamide adenine dinucleotide - reduced + Ammonium  (cytoplasm)
   Genes: Klebsiella_oxytoca_JKo3__.RAST.CDS.2607

7. glutamate dehydrogenase (NADP), EC 1.4.1.4
   L-glutamate + Water + Nicotinamide adenine dinucleotide phosphate <=> 2-Oxoglutarate + proton + Nicotinamide adenine dinucleotide phosphate - reduced + Ammonium  (cytoplasm)
   Genes: Klebsiella_oxytoca_JKo3__.RAST.CDS.2607 or Klebsiella_oxytoca_JKo3__.RAST.CDS.2280

8. L-Glutamate:NADP+ oxidoreductase (transaminating), EC 1.4.1.13
   2 L-glutamate + Nicotinamide adenine dinucleotide phosphate <=> 2-Oxoglutarate + L-glutamine + proton + Nicotinamide adenine dinucleotide phosphate - reduced  (cytoplasm)
   Genes: (Klebsiella_oxytoca_JKo3__.RAST.CDS.3491 or Klebsiella_oxytoca_JKo3__.RAST.CDS.5239 or Klebsiella_oxytoca_JKo3__.RAST.CDS.4340) and Klebsiella_oxytoca_JKo3__.RAST.CDS.5238

9. 1-pyrroline-5-carboxylate dehydrogenase, EC 1.5.1.12
   1-Pyrroline-5-carboxylate + 2 Water + Nicotinamide adenine dinucleotide => L-glutamate + proton + Nicotinamide adenine dinucleotide - reduced  (cytoplasm)
   Genes: Klebsiella_oxytoca_JKo3__.RAST.CDS.2117

10. 1-pyrroline-5-carboxylate dehydrogenase, EC 1.5.1.12
   L-Glutamate 5-semialdehyde + Water + Nicotinamide adenine dinucleotide => L-glutamate + 2 proton + Nicotinamide adenine dinucleotide - reduced  (cytoplasm)
   Genes: Klebsiella_oxytoca_JKo3__.RAST.CDS.2117

Genes: Klebsiella_oxytoca_JKo3__.RAST.CDS.5443, Klebsiella_oxytoca_JKo3__.RAST.CDS.8, Klebsiella_oxytoca_JKo3__.RAST.CDS.2607, Klebsiella_oxytoca_JKo3__.RAST.CDS.2280, Klebsiella_oxytoca_JKo3__.RAST.CDS.1666, Klebsiella_oxytoca_JKo3__.RAST.CDS.3019, Klebsiella_oxytoca_JKo3__.RAST.CDS.3491, Klebsiella_oxytoca_JKo3__.RAST.CDS.5239, Klebsiella_oxytoca_JKo3__.RAST.CDS.4340, Klebsiella_oxytoca_JKo3__.RAST.CDS.5238, Klebsiella_oxytoca_JKo3__.RAST.CDS.116, Klebsiella_oxytoca_JKo3__.RAST.CDS.2117